Pathway: DNA replication - Macrococcus bovicus
KEGG pathway mboc03030
Organism: Macrococcus bovicus (Prokaryotes > Bacteria > Bacilli > Macrococcus)
Derived from the reference map by orthology, which does not show that the pathway is active here.
Only part of this genome's gene assignments is listed here.
Class: Genetic Information Processing > Replication and repair

A complex network of interacting proteins and enzymes is required for DNA replication. Generally, DNA replication follows a multistep enzymatic pathway. At the DNA replication fork, a DNA helicase (DnaB or MCM complex) precedes the DNA synthetic machinery and unwinds the duplex parental DNA in cooperation with the SSB or RPA. On the leading strand, replication occurs continuously in a 5 to 3 direction, whereas on the lagging strand, DNA replication occurs discontinuously by synthesis and joining of short Okazaki fragments. In prokaryotes, the leading strand replication apparatus consists of a DNA polymerase (pol III core), a sliding clamp (beta), and a clamp loader (gamma delta complex). The DNA primase (DnaG) is needed to form RNA primers. Normally, during replication of the lagging-strand DNA template, an RNA primer is removed either by an RNase H or by the 5 to 3 exonuclease activity of DNA pol I, and the DNA ligase joins the Okazaki fragments. In eukaryotes, three DNA polymerases (alpha, delta, and epsilon) have been identified. DNA primase forms a permanent complex with DNA polymerase alpha. PCNA and RFC function as a clamp and a clamp loader. FEN 1 and RNase H1 remove the RNA from the Okazaki fragments and DNA ligase I joins the DNA.

## Genes
* ligA (QSV55_09475): DNA ligase (NAD+) [K01972; EC 6.5.1.2]
* dnaB (QSV55_00505): replicative DNA helicase [K02314; EC 5.6.2.3]
* dnaG (QSV55_06595): DNA primase [K02316; EC 2.7.7.101]
* polA (QSV55_07700): DNA polymerase I [K02335; EC 2.7.7.7]
* dnaN (QSV55_00430): DNA polymerase III subunit beta [K02338; EC 2.7.7.7]
* holA (QSV55_06720): DNA polymerase III subunit delta [K02340; EC 2.7.7.7]
* dnaX (QSV55_11170): DNA polymerase III subunit gamma/tau [K02343; EC 2.7.7.7]
